Dimethylallyl diphosphate biosynthesis in Acinetobacter haemolyticus CIP 64.3 = MTCC 9819

Class: Isoprenoid biosynthesis. Proteins placed by automatic annotation (unreviewed entries).

Sub-pathway: dimethylallyl diphosphate from (2E)-4-hydroxy-3-methylbutenyl diphosphate
Step 1 of 1: 4-hydroxy-3-methylbut-2-enyl diphosphate reductase (EC 1.17.7.4). Genes: ispH (F927_00675, N9GSZ1)
  isopentenyl diphosphate + 2 oxidized [2Fe-2S]-[ferredoxin] + H2O = (2E)-4-hydroxy-3-methylbut-2-enyl diphosphate + 2 reduced [2Fe-2S]-[ferredoxin] + 2 H(+) [RHEA:24488]
  dimethylallyl diphosphate + 2 oxidized [2Fe-2S]-[ferredoxin] + H2O = (2E)-4-hydroxy-3-methylbut-2-enyl diphosphate + 2 reduced [2Fe-2S]-[ferredoxin] + 2 H(+) [RHEA:24825]
